Organism: Mastigocoleus testarum BC008. Proteins placed by automatic annotation (unreviewed entries).

Member: ferredoxin:protochlorophyllide reductase (ATP-dependent) (EC 1.3.7.7). Genes: chlB (BC008_33495, A0A0V7ZVM0)
  chlorophyllide a + oxidized 2[4Fe-4S]-[ferredoxin] + 2 ADP + 2 phosphate = protochlorophyllide a + reduced 2[4Fe-4S]-[ferredoxin] + 2 ATP + 2 H2O [RHEA:28202]

Pathway: bacteriochlorophyll biosynthesis (porphyrin-containing compound metabolism) in Mastigocoleus testarum BC008.
